Ubiquinone biosynthesis in Aspergillus ibericus CBS 121593

Class: Cofactor biosynthesis. Proteins placed by automatic annotation (unreviewed entries).

Member: 2-methoxy-6-polyprenyl-1,4-benzoquinol methylase (EC 2.1.1.201). Genes: COQ5 (BO80DRAFT_429376, A0A395GKZ1)
  a 2-methoxy-6-(all-trans-polyprenyl)benzene-1,4-diol + S-adenosyl-L-methionine = a 5-methoxy-2-methyl-3-(all-trans-polyprenyl)benzene-1,4-diol + S-adenosyl-L-homocysteine + H(+) [RHEA:28286]
Member: 3-demethylubiquinol 3-O-methyltransferase (EC 2.1.1.64); polyprenyldihydroxybenzoate methyltransferase (EC 2.1.1.114). Genes: COQ3 (BO80DRAFT_462168, A0A395H7Y1)
  a 3-demethylubiquinol + S-adenosyl-L-methionine = a ubiquinol + S-adenosyl-L-homocysteine + H(+) [RHEA:44380]
  a 3-demethylubiquinone + S-adenosyl-L-methionine = a ubiquinone + S-adenosyl-L-homocysteine [RHEA:81215]
  a 3,4-dihydroxy-5-(all-trans-polyprenyl)benzoate + S-adenosyl-L-methionine = a 4-hydroxy-3-methoxy-5-(all-trans-polyprenyl)benzoate + S-adenosyl-L-homocysteine + H(+) [RHEA:44452]
Member: 4-hydroxybenzoate polyprenyltransferase (EC 2.5.1.39). Genes: BO80DRAFT_344601 (A0A395HDW3)
  an all-trans-polyprenyl diphosphate + 4-hydroxybenzoate = a 4-hydroxy-3-(all-trans-polyprenyl)benzoate + diphosphate [RHEA:44504]
Member: 3-demethoxyubiquinol 3-hydroxylase (EC 1.14.99.60). Genes: COQ7 (BO80DRAFT_430476, A0A395HDZ6)
  a 5-methoxy-2-methyl-3-(all-trans-polyprenyl)benzene-1,4-diol + AH2 + O2 = a 3-demethylubiquinol + A + H2O [RHEA:50908]
Member: 4-hydroxy-3-methoxy-5-polyprenylbenzoate decarboxylase (EC 4.1.1.130). Genes: COQ4 (BO80DRAFT_460621, A0A395HG19)
  a 4-hydroxy-3-methoxy-5-(all-trans-polyprenyl)benzoate + H(+) = a 2-methoxy-6-(all-trans-polyprenyl)phenol + CO2 [RHEA:81179]
Member: 2-methoxy-6-polyprenylphenol 4-hydroxylase (EC 1.14.15.46); 4-hydroxy-3-polyprenylbenzoate 5-hydroxylase (EC 1.14.15.45). Genes: COQ6 (BO80DRAFT_425068, A0A395GZQ7)
  a 2-methoxy-6-(all-trans-polyprenyl)phenol + 2 reduced [2Fe-2S]-[ferredoxin] + O2 + 2 H(+) = a 2-methoxy-6-(all-trans-polyprenyl)benzene-1,4-diol + 2 oxidized [2Fe-2S]-[ferredoxin] + H2O [RHEA:81183]
  a 4-hydroxy-3-(all-trans-polyprenyl)benzoate + 2 reduced [2Fe-2S]-[ferredoxin] + O2 + 2 H(+) = a 3,4-dihydroxy-5-(all-trans-polyprenyl)benzoate + 2 oxidized [2Fe-2S]-[ferredoxin] + H2O [RHEA:81195]
Other members. Genes: BO80DRAFT_462434 (A0A395H7Y5)
